7-cyano-7-deazaguanine biosynthesis in Heliomicrobium modesticaldum Ice1

Class: Purine metabolism. Proteins placed by automatic annotation (unreviewed entries).

Member: 6-carboxytetrahydropterin synthase (EC 4.1.2.50). Genes: HM1_0437 (B0TFF5)
  7,8-dihydroneopterin 3'-triphosphate + H2O = 6-carboxy-5,6,7,8-tetrahydropterin + triphosphate + acetaldehyde + 2 H(+) [RHEA:27966]
Member: 7-carboxy-7-deazaguanine synthase (EC 4.3.99.3). Genes: queE (HM1_2555, B0TAY1)
  6-carboxy-5,6,7,8-tetrahydropterin + H(+) = 7-carboxy-7-carbaguanine + NH4(+) [RHEA:27974]
Member: 7-cyano-7-deazaguanine synthase (EC 6.3.4.20). Genes: queC (HM1_0505, B0TFM0)
  7-carboxy-7-carbaguanine + NH4(+) + 2 ATP = 7-cyano-7-carbaguanine + 2 AMP + 2 diphosphate + 2 H(+) [RHEA:27982]
